Path2Models BMID000000141814: Brassinosteroid biosynthesis
Organism: Trypanosoma brucei brucei (strain 927/4 GUTat10.1)
2 reactions and 1 gene.
The model assigns no subsystems; reactions are grouped by the KEGG pathway of their KEGG reaction, so a group may be only a fragment of its pathway. Arrows are two-way because the pipeline did not curate directions.

reaction | equation | compartment | EC | gene rule | PMID
MNXR17302_i: 22alpha-Hydroxy-campest-4-en-3-one,NADPH:steroid 5alpha-reductase | H(+) + (22α)-hydroxy-campest-4-en-3-one + NADPH <-> (5alpha,22S,24R)-22-hydroxyergostan-3-one + NADP(+) | intracellular | 1.3.1.-, 1.3.99.- | MetaCyc_TB927_3_1840_MONOMER | -
MNXR17288_i: Campest-4-en-3-one,NADPH:steroid 5alpha-reductase | H(+) + campest-4-en-3-one + NADPH <-> (5α)-campestan-3-one + NADP(+) | intracellular | 1.3.1.-, 1.3.99.- | MetaCyc_TB927_3_1840_MONOMER | -